# Vesicle trafficking > endocytic trafficking > ESCRT-mediated sorting > ESCRT-I complex > component VPS28

Organism: Solanum tuberosum
Source: MapMan bin assignment (PLAZA 5.0)

Genes assigned to this bin (3):
- LOC102587158 (vacuolar protein sorting-associated protein 28 homolog 2)
- LOC102591419 (vacuolar protein sorting-associated protein 28 homolog 2-like)
- LOC107061547 (vacuolar protein sorting-associated protein 28 homolog 2-like)

Identifier: 22.4.1.1.2
Parent bin: Vesicle trafficking > endocytic trafficking > ESCRT-mediated sorting > ESCRT-I complex
